Organism: Brassica napus
Source: MapMan bin assignment (PLAZA 5.0)

Mannan O-acetyltransferase (8):
C09p00830, A03p54760, A09p28150, A09p00200, C09p35680, C05p00570, C07p53120, A10p00540

Endo-beta-1,4-mannanase (17):
A01p19740, A03p00040, A03p36810, A07p00080, A07p17500, A09p09980, A09p58750, A10p01060, BNapus_Darmor_BZH_scaffold_273p00110, C01p24800, C03p00180, C03p44530, C05p01090, C07p00230, C07p25430, C08p42050, C09p11840

MapMan bin: Cell wall organisation > hemicellulose > heteromannan > modification and degradation
Identifier: 21.2.3.2
Parent bin: Cell wall organisation > hemicellulose > heteromannan
Child terms with annotated genes: Cell wall organisation > hemicellulose > heteromannan > modification and degradation > mannan O-acetyltransferase (MOAT) (8); Cell wall organisation > hemicellulose > heteromannan > modification and degradation > endo-beta-1,4-mannanase (17)
